# WALNUT_00022582 targets

Organism: Juglans regia
Source: PlantRegMap
Method: promoter scan with the factor's binding motif, no further support

Genes with the motif in their promoter (390):
WALNUT_00000182, WALNUT_00000230, WALNUT_00000386, WALNUT_00000480, WALNUT_00000543, WALNUT_00000630, WALNUT_00000667, WALNUT_00000700, WALNUT_00000756, WALNUT_00000816, WALNUT_00000823, WALNUT_00000940, WALNUT_00000994, WALNUT_00000996, WALNUT_00001015, WALNUT_00001118, WALNUT_00001120, WALNUT_00001217, WALNUT_00001237, WALNUT_00001447, WALNUT_00001520, WALNUT_00001741, WALNUT_00001791, WALNUT_00001794, WALNUT_00001802,
WALNUT_00001925, WALNUT_00002041, WALNUT_00002080, WALNUT_00002133, WALNUT_00002171, WALNUT_00002227, WALNUT_00002384, WALNUT_00002404, WALNUT_00002406, WALNUT_00002446, WALNUT_00002492, WALNUT_00002565, WALNUT_00002620, WALNUT_00002723, WALNUT_00002762, WALNUT_00002985, WALNUT_00003284, WALNUT_00003295, WALNUT_00003328, WALNUT_00003441, WALNUT_00003484, WALNUT_00003533, WALNUT_00003550, WALNUT_00003706, WALNUT_00003827,
WALNUT_00004016, WALNUT_00004040, WALNUT_00004145, WALNUT_00004216, WALNUT_00004529, WALNUT_00004597, WALNUT_00004645, WALNUT_00004660, WALNUT_00004667, WALNUT_00004723, WALNUT_00004903, WALNUT_00004972, WALNUT_00004992, WALNUT_00005047, WALNUT_00005079, WALNUT_00005154, WALNUT_00005231, WALNUT_00005454, WALNUT_00005521, WALNUT_00005537, WALNUT_00005564, WALNUT_00005619, WALNUT_00005621, WALNUT_00005720, WALNUT_00005750,
WALNUT_00005811, WALNUT_00005894, WALNUT_00005933, WALNUT_00005968, WALNUT_00005970, WALNUT_00006018, WALNUT_00006060, WALNUT_00006127, WALNUT_00006216, WALNUT_00006265, WALNUT_00006315, WALNUT_00006318, WALNUT_00006371, WALNUT_00006445, WALNUT_00006510, WALNUT_00006543, WALNUT_00006761, WALNUT_00006763, WALNUT_00006853, WALNUT_00006948, WALNUT_00006956, WALNUT_00007007, WALNUT_00007161, WALNUT_00007165, WALNUT_00007227,
WALNUT_00007257, WALNUT_00007288, WALNUT_00007346, WALNUT_00007481, WALNUT_00007501, WALNUT_00007506, WALNUT_00007618, WALNUT_00007781, WALNUT_00007946, WALNUT_00008018, WALNUT_00008122, WALNUT_00008146, WALNUT_00008193, WALNUT_00008236, WALNUT_00008251, WALNUT_00008259, WALNUT_00008414, WALNUT_00008461, WALNUT_00008603, WALNUT_00008682, WALNUT_00008741, WALNUT_00008835, WALNUT_00008890, WALNUT_00008896, WALNUT_00009030,
WALNUT_00009142, WALNUT_00009167, WALNUT_00009181, WALNUT_00009227, WALNUT_00009289, WALNUT_00009330, WALNUT_00009590, WALNUT_00009644, WALNUT_00009657, WALNUT_00009743, WALNUT_00009745, WALNUT_00010071, WALNUT_00010092, WALNUT_00010213, WALNUT_00010337, WALNUT_00010488, WALNUT_00010507, WALNUT_00010624, WALNUT_00010650, WALNUT_00011056, WALNUT_00011062, WALNUT_00011127, WALNUT_00011128, WALNUT_00011244, WALNUT_00011528,
WALNUT_00011547, WALNUT_00011661, WALNUT_00011787, WALNUT_00011795, WALNUT_00011813, WALNUT_00011823, WALNUT_00011846, WALNUT_00011970, WALNUT_00012041, WALNUT_00012067, WALNUT_00012114, WALNUT_00012124, WALNUT_00012209, WALNUT_00012428, WALNUT_00012467, WALNUT_00012502, WALNUT_00012555, WALNUT_00012691, WALNUT_00012845, WALNUT_00012881, WALNUT_00012896, WALNUT_00013065, WALNUT_00013094, WALNUT_00013167, WALNUT_00013307,
WALNUT_00013325, WALNUT_00013386, WALNUT_00013493, WALNUT_00013534, WALNUT_00013544, WALNUT_00013545, WALNUT_00013605, WALNUT_00013634, WALNUT_00013845, WALNUT_00013938, WALNUT_00014033, WALNUT_00014082, WALNUT_00014139, WALNUT_00014142, WALNUT_00014225, WALNUT_00014330, WALNUT_00014476, WALNUT_00014560, WALNUT_00014634, WALNUT_00014660, WALNUT_00014676, WALNUT_00014680, WALNUT_00014708, WALNUT_00014850, WALNUT_00015084,
WALNUT_00015085, WALNUT_00015369, WALNUT_00015396, WALNUT_00015570, WALNUT_00015796, WALNUT_00015889, WALNUT_00015910, WALNUT_00016021, WALNUT_00016085, WALNUT_00016087, WALNUT_00016504, WALNUT_00016597, WALNUT_00016623, WALNUT_00016648, WALNUT_00016700, WALNUT_00016841, WALNUT_00016852, WALNUT_00017252, WALNUT_00017435, WALNUT_00017800, WALNUT_00017832, WALNUT_00017840, WALNUT_00017919, WALNUT_00017971, WALNUT_00018100,
WALNUT_00018163, WALNUT_00018164, WALNUT_00018364, WALNUT_00018439, WALNUT_00018562, WALNUT_00018611, WALNUT_00018795, WALNUT_00018861, WALNUT_00018862, WALNUT_00018870, WALNUT_00018990, WALNUT_00019004, WALNUT_00019121, WALNUT_00019202, WALNUT_00019232, WALNUT_00019330, WALNUT_00019341, WALNUT_00019396, WALNUT_00019487, WALNUT_00019500, WALNUT_00019515, WALNUT_00019529, WALNUT_00019572, WALNUT_00019595, WALNUT_00019668,
WALNUT_00019770, WALNUT_00019780, WALNUT_00019827, WALNUT_00019860, WALNUT_00019964, WALNUT_00020013, WALNUT_00020084, WALNUT_00020105, WALNUT_00020152, WALNUT_00020303, WALNUT_00020344, WALNUT_00020464, WALNUT_00020598, WALNUT_00020610, WALNUT_00020659, WALNUT_00020692, WALNUT_00020746, WALNUT_00020880, WALNUT_00021076, WALNUT_00021112, WALNUT_00021128, WALNUT_00021250, WALNUT_00021487, WALNUT_00021493, WALNUT_00021494,
WALNUT_00021553, WALNUT_00021598, WALNUT_00021609, WALNUT_00021631, WALNUT_00021636, WALNUT_00021656, WALNUT_00021670, WALNUT_00021738, WALNUT_00021901, WALNUT_00022030, WALNUT_00022067, WALNUT_00022142, WALNUT_00022187, WALNUT_00022210, WALNUT_00022296, WALNUT_00022412, WALNUT_00022595, WALNUT_00022606, WALNUT_00022618, WALNUT_00022731, WALNUT_00022858, WALNUT_00022926, WALNUT_00022961, WALNUT_00023001, WALNUT_00023299,
WALNUT_00023431, WALNUT_00023901, WALNUT_00023916, WALNUT_00024029, WALNUT_00024035, WALNUT_00024124, WALNUT_00024126, WALNUT_00024184, WALNUT_00024186, WALNUT_00024201, WALNUT_00024233, WALNUT_00024384, WALNUT_00024402, WALNUT_00024424, WALNUT_00024538, WALNUT_00024562, WALNUT_00024615, WALNUT_00024812, WALNUT_00024954, WALNUT_00024969, WALNUT_00024979, WALNUT_00025042, WALNUT_00025044, WALNUT_00025156, WALNUT_00025240,
WALNUT_00025435, WALNUT_00025470, WALNUT_00025478, WALNUT_00025785, WALNUT_00025815, WALNUT_00026253, WALNUT_00026315, WALNUT_00026425, WALNUT_00026495, WALNUT_00026513, WALNUT_00026616, WALNUT_00026632, WALNUT_00026806, WALNUT_00026917, WALNUT_00026991, WALNUT_00027050, WALNUT_00027070, WALNUT_00027147, WALNUT_00027283, WALNUT_00027291, WALNUT_00027373, WALNUT_00027599, WALNUT_00027670, WALNUT_00027705, WALNUT_00027752,
WALNUT_00027758, WALNUT_00027767, WALNUT_00027897, WALNUT_00028079, WALNUT_00028325, WALNUT_00028381, WALNUT_00028411, WALNUT_00028414, WALNUT_00028555, WALNUT_00028960, WALNUT_00029145, WALNUT_00029195, WALNUT_00029205, WALNUT_00029311, WALNUT_00029713, WALNUT_00029887, WALNUT_00029953, WALNUT_00030093, WALNUT_00030111, WALNUT_00030123, WALNUT_00030200, WALNUT_00030343, WALNUT_00030366, WALNUT_00030401, WALNUT_00030409,
WALNUT_00030555, WALNUT_00030585, WALNUT_00030622, WALNUT_00030694, WALNUT_00030718, WALNUT_00030722, WALNUT_00030830, WALNUT_00031186, WALNUT_00031341, WALNUT_00031531, WALNUT_00031740, WALNUT_00031921, WALNUT_00031960, WALNUT_00032387, WALNUT_00032424
